Pathway: RNA polymerase - Xenorhabdus doucetiae
KEGG pathway xdo03020
Organism: Xenorhabdus doucetiae (Prokaryotes > Bacteria > Enterobacteria > Xenorhabdus)
Derived from the reference map by orthology, which does not show that the pathway is active here.
Class: Genetic Information Processing > Transcription

Genes:
rpoB (XDD1_3641): DNA-directed RNA polymerase subunit beta [K03043; EC 2.7.7.6]
rpoC (XDD1_3640): DNA-directed RNA polymerase subunit beta' [K03046; EC 2.7.7.6]
rpoA (XDD1_0305): DNA-directed RNA polymerase subunit alpha [K03040; EC 2.7.7.6]
rpoZ (XDD1_3804): DNA-directed RNA polymerase subunit omega [K03060; EC 2.7.7.6]
